A KEGG organism pathway
Organism: Columba livia (rock pigeon) (Eukaryotes > Animals > Birds > other Neoaves)
Genes are placed on KEGG's reference pathway by orthology. The organism may not use every step.

Interactions and regulation (reference wiring, genes placed by orthology):
- Key: -> activation, -| inhibition, => induced expression, =| repressed expression, --- binding, -+- dissociation, ..> indirect effect, -/- lost interaction, ... state change.
- EGF -> EGFR
- EGFR -> PLCG1/PLCG2/102098590 [PLCG1] (phosphorylation)
- PLCG1/PLCG2/102098590 [PLCG1] is linked to CAMK2B group (CAMK2B, CAMK2G, CAMK2D, CAMK2A) via D-myo-Inositol 1,4,5-trisphosphate
- PLCG1/PLCG2/102098590 [PLCG1] is linked to PRKCA via Diacylglycerol
- EGFR -> PLCG1/PLCG2/102098590 [PLCG1] (phosphorylation)
- TGFA -> EGFR
- AREG -> EGFR

Genes:
- EGF (102083886): pro-epidermal growth factor [K04357]
- TGFA (102097060): protransforming growth factor alpha [K08774]
- AREG (102094282): amphiregulin [K09782]
- EGFR (102097879): epidermal growth factor receptor isoform X1 [K04361; EC 2.7.10.1]
- ERBB2 (102094013): receptor tyrosine-protein kinase erbB-2 [K05083; EC 2.7.10.1]
- PLCG1 (102098341): 1-phosphatidylinositol 4,5-bisphosphate phosphodiesterase gamma-1 [K01116; EC 3.1.4.11]
- 102098590: 1-phosphatidylinositol 4,5-bisphosphate phosphodiesterase gamma-1-like isoform X2 [K01116; EC 3.1.4.11]
- PLCG2 (102095823): 1-phosphatidylinositol 4,5-bisphosphate phosphodiesterase gamma-2 [K05859; EC 3.1.4.11]
- CAMK2B (102083707): calcium/calmodulin-dependent protein kinase type II subunit beta [K04515; EC 2.7.11.17]
- CAMK2G (102086515): calcium/calmodulin-dependent protein kinase type II subunit gamma [K04515; EC 2.7.11.17]
- CAMK2D (102090258): calcium/calmodulin-dependent protein kinase type II subunit delta isoform X7 [K04515; EC 2.7.11.17]
- CAMK2A (102095946): calcium/calmodulin-dependent protein kinase type II subunit alpha isoform X1 [K04515; EC 2.7.11.17]
- PRKCA (102084059): protein kinase [K02677; EC 2.7.11.13]

Name of this pathway: ErbB signaling pathway - Columba livia (rock pigeon)
KEGG pathway clv04012
Class: Environmental Information Processing > Signal transduction
